# Basal transcription factors - Neodiprion virginianus
KEGG pathway nvg03022
Organism: Neodiprion virginianus (Eukaryotes > Animals > Insects > Hymenoptera)
Projected from a reference pathway through KEGG orthologs, so not all of it need apply to this organism.
Only part of this genome's gene assignments is listed here.
Class: Genetic Information Processing > Transcription

Genes:
* Cdk7 (124307679): cyclin-dependent kinase 7 [K02202; EC 2.7.11.22, 2.7.11.23]
* Tbp (124297863): TATA-box-binding protein [K03120]
* Trf (124299774): TATA-box-binding protein [K03120]
* Trf2 (124304911): TATA box-binding protein-like 1 [K03120]
* TfIIA-L (124302047): transcription initiation factor IIA subunit 1 isoform X1 [K03122]
* TfIIA-S (124303799): transcription initiation factor IIA subunit 2 [K03123]
* TfIIB (124297392): transcription initiation factor IIB [K03124]
* Taf1 (124298052): transcription initiation factor TFIID subunit 1 [K03125; EC 2.3.1.48, 2.7.11.1]
* Taf12 (124302691): transcription initiation factor TFIID subunit 12 isoform X1 [K03126]
* Taf13 (124303899): transcription initiation factor TFIID subunit 13 isoform X1 [K03127]
* Taf2 (124305256): transcription initiation factor TFIID subunit 2 [K03128]
* Taf5 (124298595): transcription initiation factor TFIID subunit 5 [K03130]
* wda (124303937): TAF5-like RNA polymerase II p300/CBP-associated factor-associated factor 65 kDa subunit 5L [K03130]
* Taf6 (124306453): transcription initiation factor TFIID subunit 6 isoform X1 [K03131]
* Taf7 (124303020): transcription initiation factor TFIID subunit 7 [K03132]
* Taf9 (124299823): transcription initiation factor TFIID subunit 9 [K03133]
* 124303932: transcription initiation factor TFIID subunit 10-like isoform X1 [K03134]
* Taf11 (124298109): transcription initiation factor TFIID subunit 11 isoform X1 [K03135]
* TfIIEalpha (124303737): general transcription factor IIE subunit 1 [K03136]
* TfIIEbeta (124299345): transcription initiation factor IIE subunit beta [K03137]
* TfIIFalpha (124298027): general transcription factor IIF subunit 1 isoform X1 [K03138]
* TfIIFbeta (124299822): general transcription factor IIF subunit 2 [K03139; EC 5.6.2.-]
* Tfb1 (124307701): general transcription factor IIH subunit 1 isoform X1 [K03141]
* Ssl1 (124304567): general transcription factor IIH subunit 2 [K03142]
* Tfb4 (124304510): general transcription factor IIH subunit 3 isoform X1 [K03143]
* mrn (124306240): general transcription factor IIH subunit 4 isoform X1 [K03144]
* CycH (124302591): cyclin-H isoform X1 [K06634]
* Mat1 (124305473): CDK-activating kinase assembly factor MAT1 [K10842]
* hay (124297884): general transcription and DNA repair factor IIH helicase subunit XPB [K10843; EC 5.6.2.4]
* Xpd (124308693): general transcription and DNA repair factor IIH helicase subunit XPD isoform X1 [K10844; EC 5.6.2.3]
* Tfb5 (124310456): general transcription factor IIH subunit 5 [K10845]
* Taf8 (124301601): transcription initiation factor TFIID subunit 8 [K14649]
* Taf3 (124306332): transcription initiation factor TFIID subunit 3 [K14650]
